One subsystem of AGORA2 Klebsiella pneumoniae ERR2221116, a genome-scale metabolic model of Klebsiella pneumoniae ERR2221116, version 2.01: 14 reactions and 12 genes.
Reactions are grouped by the subsystem they have in other AGORA2 strains.

1. Beta-Ureidopropionase (D-3-Amino-Isobutanoate Forming)
   3-Ureidoisobutyrate + Water + 2 proton -> D-3-Amino-isobutanoate + Carbon dioxide + Ammonium  (cytoplasm)
   Genes: ERR2221116.contigs.RAST.CDS.2769 or ERR2221116.contigs.RAST.CDS.663
   MetaNetX MNXR96346

2. Cytosine Deaminase, EC 3.5.4.1
   cytosine + Water + proton -> Ammonium + uracil  (cytoplasm)
   Genes: ERR2221116.contigs.RAST.CDS.4692 or ERR2221116.contigs.RAST.CDS.2704 or ERR2221116.contigs.RAST.CDS.1926
   Rhea 20608; KEGG R00974; MetaNetX MNXR96927

3. Pyrimidine-Nucleoside Phosphorylase (Uracil), EC 2.4.2.2, 2.4.2.3
   hydrogenphosphate + Uridine <-> alpha-D-Ribose 1-phosphate + uracil  (cytoplasm)
   Genes: ERR2221116.contigs.RAST.CDS.268
   Rhea 24391; KEGG R01876; MetaNetX MNXR103377

4. DUTP Diphosphatase, EC 3.6.1.-, 3.6.1.23, 3.6.1.9
   dUTP + Water -> dUMP + proton + Diphosphate  (cytoplasm)
   Genes: ERR2221116.contigs.RAST.CDS.1079
   Rhea 10251; KEGG R02100; MetaNetX MNXR97822

5. 5-Nucleotidase (dUMP), EC 3.1.3.5, 3.1.3.89
   dUMP + Water -> Deoxyuridine + hydrogenphosphate  (cytoplasm)
   Genes: ERR2221116.contigs.RAST.CDS.401 or ERR2221116.contigs.RAST.CDS.2142 or ERR2221116.contigs.RAST.CDS.1384
   Rhea 29358; KEGG R02102; MetaNetX MNXR102028

6. 5-Methylcytosine aminohydrolase, EC 3.5.4.1
   5-Methylcytosine + Water + proton -> Ammonium + Thymine  (cytoplasm)
   Genes: ERR2221116.contigs.RAST.CDS.1926 or ERR2221116.contigs.RAST.CDS.4692 or ERR2221116.contigs.RAST.CDS.2704
   MetaNetX MNXR83288

7. Thymidine Phosphorylase, EC 2.4.2.2, 2.4.2.4
   hydrogenphosphate + Thymidine <-> 2-Deoxy-D-ribose 1-phosphate + Thymine  (cytoplasm)
   Genes: ERR2221116.contigs.RAST.CDS.3903
   KEGG R01570; MetaNetX MNXR104887

8. 5-Nucleotidase (UMP), EC 3.1.3.5
   Water + UMP -> hydrogenphosphate + Uridine  (cytoplasm)
   Genes: ERR2221116.contigs.RAST.CDS.2142 or ERR2221116.contigs.RAST.CDS.401
   Rhea 29362; KEGG R00963; MetaNetX MNXR102032

9. 5-Nucleotidase (dCMP), EC 3.1.3.5, 3.1.3.89
   dCMP + Water -> Deoxycytidine + hydrogenphosphate  (cytoplasm)
   Genes: ERR2221116.contigs.RAST.CDS.2142 or ERR2221116.contigs.RAST.CDS.401
   Rhea 29366; KEGG R01664; MetaNetX MNXR102033

10. Deoxycytidine Deaminase, EC 3.5.4.5
   Deoxycytidine + Water + proton -> Deoxyuridine + Ammonium  (cytoplasm)
   Genes: ERR2221116.contigs.RAST.CDS.4125
   Rhea 13436; KEGG R02485; MetaNetX MNXR97207

11. 5-Nucleotidase (CMP), EC 3.1.3.5, 3.1.3.91
   CMP + Water -> Cytidine + hydrogenphosphate  (cytoplasm)
   Genes: ERR2221116.contigs.RAST.CDS.2142 or ERR2221116.contigs.RAST.CDS.401
   Rhea 29370; KEGG R00511; MetaNetX MNXR102034

12. Cytidine Deaminase, EC 3.5.4.5
   Cytidine + Water + proton -> Ammonium + Uridine  (cytoplasm)
   Genes: ERR2221116.contigs.RAST.CDS.4125
   Rhea 16072; KEGG R01878; MetaNetX MNXR97039

13. 5-Nucleotidase (dTMP), EC 3.1.3.35, 3.1.3.5, 3.1.3.89
   dTMP + Water -> hydrogenphosphate + Thymidine  (cytoplasm)
   Genes: ERR2221116.contigs.RAST.CDS.401 or ERR2221116.contigs.RAST.CDS.2142
   Rhea 11083; KEGG R01569; MetaNetX MNXR102035

14. B-Ureidopropionase, EC 3.5.1.6
   N-carbamoyl-beta-alaninate + Water + 2 proton -> beta-alanine + Carbon dioxide + Ammonium  (cytoplasm)
   Genes: ERR2221116.contigs.RAST.CDS.2769 or ERR2221116.contigs.RAST.CDS.663
   KEGG R00905; MetaNetX MNXR96347

Genes: ERR2221116.contigs.RAST.CDS.2769, ERR2221116.contigs.RAST.CDS.663, ERR2221116.contigs.RAST.CDS.4692, ERR2221116.contigs.RAST.CDS.2704, ERR2221116.contigs.RAST.CDS.1926, ERR2221116.contigs.RAST.CDS.4125, ERR2221116.contigs.RAST.CDS.1079, ERR2221116.contigs.RAST.CDS.401, ERR2221116.contigs.RAST.CDS.2142, ERR2221116.contigs.RAST.CDS.1384, ERR2221116.contigs.RAST.CDS.268, ERR2221116.contigs.RAST.CDS.3903

Subsystem: Pyrimidine catabolism